Pathway: Virion - Hepatitis viruses - Neomonachus schauinslandi (Hawaiian monk seal)
KEGG pathway nsu03272
Organism: Neomonachus schauinslandi (Hawaiian monk seal) (Eukaryotes > Animals > Mammals > Carnivora)
Projected from a reference pathway through KEGG orthologs, so not all of it need apply to this organism.
Class: Genetic Information Processing > Information processing in viruses

[Genes]
DPP4 (110591850): dipeptidyl peptidase 4 [K01278; EC 3.4.14.5]
EGFR (110592687): epidermal growth factor receptor isoform X1 [K04361; EC 2.7.10.1]
CLDN14 (110569998): claudin-14 [K06087]
CLDN8 (110570051): claudin-8 [K06087]
CLDN2 (110570186): claudin-2 [K06087]
CLDN18 (110570724): claudin-18 isoform X2 [K06087]
CLDN19 (110574952): claudin-19 isoform X1 [K06087]
CLDN12 (110580046): claudin-12 [K06087]
CLDN17 (110581021): claudin-17 [K06087]
CLDN5 (110581119): LOW QUALITY PROTEIN: claudin-5 [K06087]
CLDN1 (110582447): claudin-1 [K06087]
CLDN15 (110582476): claudin-15 [K06087]
CLDN16 (110582619): claudin-16 [K06087]
CLDN20 (110583408): claudin-20 [K06087]
CLDN23 (110584197): claudin-23 [K06087]
110584232: claudin-22-like [K06087]
110584242: putative claudin-24 [K06087]
CLDN7 (110584541): claudin-7 isoform X1 [K06087]
CLDN10 (110585817): claudin-10 isoform X1 [K06087]
CLDN25 (110586347): putative claudin-25 [K06087]
CLDN9 (110588001): claudin-9 [K06087]
CLDN6 (110588019): claudin-6 [K06087]
CLDN4 (110589878): claudin-4 [K06087]
CLDN3 (110589887): claudin-3 [K06087]
CLDN11 (110591745): claudin-11 [K06087]
CLDN34 (110594305): claudin-34 [K06087]
OCLN (110589769): occludin [K06088]
HSPG2 (110575374): basement membrane-specific heparan sulfate proteoglycan core protein [K06255]
CD9 (110580912): CD9 antigen isoform X1 [K06460]
CD63 (110577749): CD63 antigen [K06497]
123323374: LOW QUALITY PROTEIN: CD63 antigen-like [K06497]
CD81 (110576398): CD81 antigen [K06508]
LAMP2 (110577383): lysosome-associated membrane glycoprotein 2 isoform X2 [K06528]
LAMP1 (110585831): lysosome-associated membrane glycoprotein 1 isoform X1 [K06528]
EPCAM (110590391): epithelial cell adhesion molecule [K06737]
TSG101 (110576625): tumor susceptibility gene 101 protein isoform X1 [K12183]
110570640: LOW QUALITY PROTEIN: charged multivesicular body protein 4b-like [K12194]
110578796: LOW QUALITY PROTEIN: putative charged multivesicular body protein 4B-like protein CHMP4BP1 [K12194]
CHMP4B (110579354): charged multivesicular body protein 4b [K12194]
CHMP4A (110585202): charged multivesicular body protein 4a isoform X2 [K12194]
VPS4B (110576894): vacuolar protein-sorting-associated protein 4 [K12196]
VPS4A (110592369): vacuolar protein-sorting-associated protein 4 [K12196]
CHMP1B (110574340): charged multivesicular body protein 1b [K12197]
CHMP1A (110591396): charged multivesicular body protein 1a [K12197]
PDCD6IP (110569667): programmed cell death 6-interacting protein isoform X1 [K12200]
LDLR (110593753): low-density lipoprotein receptor [K12473]
SLC10A1 (110571719): solute carrier family 10 (sodium/bile acid cotransporter), member 1 [K14341]
CHMP7 (110588469): charged multivesicular body protein 7 isoform X1 [K15053]
IST1 (110594223): vacuolar protein sorting-associated protein IST1 [K19476]
TGOLN2 (110587516): trans-Golgi network integral membrane protein [K27870]
